Organism: Buttiauxella noackiae ATCC 51607. Proteins placed by automatic annotation (unreviewed entries).

Member: preQ1 synthase (EC 1.7.1.13). Genes: queF (M979_2640, A0A1B7HLZ4)
  7-aminomethyl-7-carbaguanine + 2 NADP(+) = 7-cyano-7-carbaguanine + 2 NADPH + 3 H(+) [RHEA:13409]
Member: tRNA-guanosine(34) preQ1 transglycosylase (EC 2.4.2.29). Genes: tgt (M979_0085, A0A1B7I1I3)
  7-aminomethyl-7-carbaguanine + guanosine(34) in tRNA = 7-aminomethyl-7-carbaguanosine(34) in tRNA + guanine [RHEA:24104]
Member: S-adenosylmethionine:tRNA ribosyltransferase-isomerase (EC 2.4.99.17). Genes: queA (M979_0084, A0A1B7I1J6)
  7-aminomethyl-7-carbaguanosine(34) in tRNA + S-adenosyl-L-methionine = epoxyqueuosine(34) in tRNA + adenine + L-methionine + 2 H(+) [RHEA:32155]
Member: epoxyqueuosine reductase (EC 1.17.99.6). Genes: queG (M979_3930, A0A1B7HHC6)
  epoxyqueuosine(34) in tRNA + AH2 = queuosine(34) in tRNA + A + H2O [RHEA:32159]

Pathway: tRNA-queuosine biosynthesis (trna modification) in Buttiauxella noackiae ATCC 51607.
